Ergosterol biosynthesis in Emergomyces pasteurianus Ep9510

Class: Steroid metabolism. Proteins placed by automatic annotation (unreviewed entries).

Other members. Genes: AJ78_01319 (A0A1J9PQG1)
